A KEGG organism pathway
Organism: Streptomyces angustmyceticus (Prokaryotes > Bacteria > Actinomycetota > Streptomyces)
Derived from the reference map by orthology, which does not show that the pathway is active here.

Reactions:
* cis-4-Hydroxy-D-proline => 1-Pyrroline-4-hydroxy-2-carboxylate. cis-4-Hydroxy-D-proline + Acceptor <=> 1-Pyrroline-4-hydroxy-2-carboxylate + Reduced acceptor (R11428, EC 1.5.99.-). Catalysed by D-hydroxyproline dehydrogenase subunit beta: K7396_32235; D-hydroxyproline dehydrogenase subunit alpha: K7396_32245.
* 1-Pyrroline-4-hydroxy-2-carboxylate => 2,5-Dioxopentanoate. 1-Pyrroline-4-hydroxy-2-carboxylate + H2O <=> 2,5-Dioxopentanoate + Ammonia (R02280, EC 3.5.4.22). Catalysed by 1-pyrroline-4-hydroxy-2-carboxylate deaminase: K7396_32250.
* cis-4-Hydroxy-D-proline => 1-Pyrroline-4-hydroxy-2-carboxylate. cis-4-Hydroxy-D-proline + Oxygen <=> 1-Pyrroline-4-hydroxy-2-carboxylate + Hydrogen peroxide (R04221, EC 1.4.3.3). Catalysed by D-amino-acid oxidase: K7396_06340.
* D-Arginine => D-Ornithine. D-Arginine + H2O <=> D-Ornithine + Urea (R02458, EC 3.5.3.10). Catalysed by guanidinobutyrase / D-arginase: speB (K7396_23360).
* D-Ornithine => 5-Amino-2-oxopentanoic acid. D-Ornithine + H2O + Oxygen <=> 5-Amino-2-oxopentanoic acid + Ammonia + Hydrogen peroxide (R02457, EC 1.4.3.3). Catalysed by D-amino-acid oxidase: K7396_06340.
* D-Arginine => 5-Guanidino-2-oxopentanoate. D-Arginine + H2O + Oxygen <=> 5-Guanidino-2-oxopentanoate + Ammonia + Hydrogen peroxide (R02923, EC 1.4.3.3). Catalysed by D-amino-acid oxidase: K7396_06340.
* L-Alanine <=> D-Alanine (R00401, EC 5.1.1.1). Catalysed by alanine racemase: alr (K7396_20430), alr (K7396_34775).
* D-Alanine => D-Alanyl-D-alanine. ATP + 2 D-Alanine <=> ADP + Orthophosphate + D-Alanyl-D-alanine (R01150, EC 6.3.2.4). Catalysed by D-alanine-D-alanine ligase: K7396_10480.
* D-Glutamine => D-Glutamate. D-Glutamine + H2O <=> D-Glutamate + Ammonia (R01579, EC 3.5.1.2). Catalysed by glutaminase: K7396_12015; phosphoribosylformylglycinamidine synthase subunit PurQ / glutaminase: purQ (K7396_19175).
* D-Glutamate => UDP-N-acetylmuramoyl-L-alanyl-D-glutamate. ATP + UDP-N-acetylmuramoyl-L-alanine + D-Glutamate <=> ADP + Orthophosphate + UDP-N-acetylmuramoyl-L-alanyl-D-glutamate (R02783, EC 6.3.2.9). Catalysed by UDP-N-acetylmuramoylalanine--D-glutamate ligase: murD (K7396_26515).
* N-Acetyl-D-glutamate <=> N-Acetyl-L-glutamate (R13097, EC 5.1.1.25). Catalysed by L-Ala-D/L-Glu epimerase / N-acetyl-D-glutamate racemase: K7396_35045.
* L-Glutamate <=> D-Glutamate (R00260, EC 5.1.1.3). Catalysed by glutamate racemase: K7396_30225, K7396_00760.
* D-Cysteine => Pyruvate. D-Cysteine + H2O <=> Hydrogen sulfide + Ammonia + Pyruvate (R01874, EC 4.4.1.15). Catalysed by D-cysteine desulfhydrase: K7396_01715.
* L-Proline <=> D-Proline (R01255, EC 5.1.1.4). Catalysed by proline racemase: K7396_32255.
* D-Proline => 1-Pyrroline-2-carboxylate. D-Proline + Oxygen <=> 1-Pyrroline-2-carboxylate + Hydrogen peroxide (R02894, EC 1.4.3.3). Catalysed by D-amino-acid oxidase: K7396_06340.
* LL-2,6-Diaminoheptanedioate <=> meso-2,6-Diaminoheptanedioate (R02735, EC 5.1.1.7). Catalysed by diaminopimelate epimerase: dapF (K7396_09515).
* meso-2,6-Diaminoheptanedioate => L-Lysine. meso-2,6-Diaminoheptanedioate <=> L-Lysine + CO2 (R00451, EC 4.1.1.20). Catalysed by diaminopimelate decarboxylase: lysA (K7396_11610), lysA (K7396_17315), K7396_21965, K7396_30735.

This pathway is D-Amino acid metabolism - Streptomyces angustmyceticus.
KEGG pathway sanu00470
Class: Metabolism > Metabolism of other amino acids
